A KEGG organism pathway
Organism: Jeotgalicoccus sp. ATCC 8456 (Prokaryotes > Bacteria > Bacilli > Jeotgalicoccus)
Projected from a reference pathway through KEGG orthologs, so not all of it need apply to this organism.

Reaction sequence 1:
1) Phosphoenolpyruvate + D-Erythrose 4-phosphate => 2-Dehydro-3-deoxy-D-arabino-heptonate 7-phosphate. Phosphoenolpyruvate + D-Erythrose 4-phosphate + H2O <=> 2-Dehydro-3-deoxy-D-arabino-heptonate 7-phosphate + Orthophosphate (R01826, EC 2.5.1.54). Catalysed by 3-deoxy-7-phosphoheptulonate synthase: aroF (JEM45_06540).
2) 2-Dehydro-3-deoxy-D-arabino-heptonate 7-phosphate => 3-Dehydroquinate. 2-Dehydro-3-deoxy-D-arabino-heptonate 7-phosphate <=> 3-Dehydroquinate + Orthophosphate (R03083, EC 4.2.3.4). Catalysed by 3-dehydroquinate synthase: JEM45_01935.
3) 3-Dehydroquinate <=> 3-Dehydroshikimate. 3-Dehydroquinate <=> 3-Dehydroshikimate + H2O (R03084, EC 4.2.1.10). Catalysed by 3-dehydroquinate dehydratase I: aroD (JEM45_05010).
4) 3-Dehydroshikimate <=> Shikimate. Shikimate + NADP+ <=> 3-Dehydroshikimate + NADPH + H+ (R02413, EC 1.1.1.25). Catalysed by shikimate dehydrogenase: aroE (JEM45_02595).
5) Shikimate => Shikimate 3-phosphate. ATP + Shikimate <=> ADP + Shikimate 3-phosphate (R02412, EC 2.7.1.71). Catalysed by shikimate kinase: JEM45_02250.
6) Shikimate 3-phosphate <=> 5-O-(1-Carboxyvinyl)-3-phosphoshikimate. Phosphoenolpyruvate + Shikimate 3-phosphate <=> Orthophosphate + 5-O-(1-Carboxyvinyl)-3-phosphoshikimate (R03460, EC 2.5.1.19). Catalysed by 3-phosphoshikimate 1-carboxyvinyltransferase: aroA (JEM45_01930).
7) 5-O-(1-Carboxyvinyl)-3-phosphoshikimate => Chorismate. 5-O-(1-Carboxyvinyl)-3-phosphoshikimate <=> Chorismate + Orthophosphate (R01714, EC 4.2.3.5). Catalysed by chorismate synthase: aroC (JEM45_01940).

Reaction sequence 2 (genes listed for only part of it):
1) Chorismate => Anthranilate. Reaction R00985 or R00986. No gene is listed for this step.
2) Anthranilate <=> N-(5-Phospho-D-ribosyl)anthranilate. N-(5-Phospho-D-ribosyl)anthranilate + Diphosphate <=> Anthranilate + 5-Phospho-alpha-D-ribose 1-diphosphate (R01073, EC 2.4.2.18). Catalysed by anthranilate phosphoribosyltransferase: trpD (JEM45_04775).
3) N-(5-Phospho-D-ribosyl)anthranilate <=> 1-(2-Carboxyphenylamino)-1-deoxy-D-ribulose 5-phosphate (R03509, EC 5.3.1.24). Catalysed by phosphoribosylanthranilate isomerase: JEM45_04765.
4) 1-(2-Carboxyphenylamino)-1-deoxy-D-ribulose 5-phosphate <=> Indoleglycerol phosphate. 1-(2-Carboxyphenylamino)-1-deoxy-D-ribulose 5-phosphate <=> Indoleglycerol phosphate + CO2 + H2O (R03508, EC 4.1.1.48). Catalysed by indole-3-glycerol phosphate synthase: trpC (JEM45_04770).
5) Indoleglycerol phosphate <=> L-Tryptophan. L-Serine + Indoleglycerol phosphate <=> L-Tryptophan + D-Glyceraldehyde 3-phosphate + H2O (R02722, EC 4.2.1.20). Catalysed by tryptophan synthase alpha chain: JEM45_04755; tryptophan synthase beta chain: trpB (JEM45_04760).

Reaction sequence 3:
1) Chorismate <=> Prephenate (R01715, EC 5.4.99.5). Catalysed by chorismate mutase: JEM45_06535.
2) Prephenate <=> 3-(4-Hydroxyphenyl)pyruvate. Prephenate + NAD+ <=> 3-(4-Hydroxyphenyl)pyruvate + CO2 + NADH + H+ (R01728, EC 1.3.1.12). Catalysed by prephenate dehydrogenase: JEM45_06545.
3) 3-(4-Hydroxyphenyl)pyruvate <=> L-Tyrosine. L-Tyrosine + 2-Oxoglutarate <=> 3-(4-Hydroxyphenyl)pyruvate + L-Glutamate (R00734, EC 2.6.1.1, 2.6.1.9). Catalysed by aspartate aminotransferase: JEM45_01865; histidinol-phosphate aminotransferase: JEM45_06765.

Further reactions:
Phenylpyruvate <=> L-Phenylalanine. L-Phenylalanine + 2-Oxoglutarate <=> Phenylpyruvate + L-Glutamate (R00694, EC 2.6.1.1, 2.6.1.9). Catalysed by aspartate aminotransferase: JEM45_01865; histidinol-phosphate aminotransferase: JEM45_06765.
Indoleglycerol phosphate <=> Indole. Indoleglycerol phosphate <=> Indole + D-Glyceraldehyde 3-phosphate (R02340, EC 4.2.1.20). Catalysed by tryptophan synthase alpha chain: JEM45_04755; tryptophan synthase beta chain: trpB.
Indole => L-Tryptophan. L-Serine + Indole <=> L-Tryptophan + H2O (R00674, EC 4.2.1.20). Catalysed by tryptophan synthase alpha chain: JEM45_04755; tryptophan synthase beta chain: trpB.

The pathway described above: Phenylalanine, tyrosine and tryptophan biosynthesis - Jeotgalicoccus sp. ATCC 8456
KEGG pathway jea00400
Class: Metabolism > Amino acid metabolism

Modules complete in this genome:
Shikimate pathway, phosphoenolpyruvate + erythrose-4P => chorismate (M00022)
